Valine, leucine, and isoleucine metabolism in Waddlia chondrophila WSU 86 1044
Subsystem of EMBL GEMs Waddlia chondrophila WSU 86 1044, a genome-scale metabolic model of Waddlia chondrophila WSU 86 1044. It holds 9 reactions and 5 genes.
The model file names no subsystems; reactions are grouped by the subsystem or pathway that their identifiers have in BiGG, VMH, KEGG or MetaCyc, so a group may be only a fragment of its pathway.

reaction | equation | compartment | EC | gene rule | PMID
3HBCOAHL: 3-hydroxyisobutyryl-CoA hydrolase | H2O + (S)-3-Hydroxyisobutyryl-CoA => CoA + H+ + 3-Hydroxy-2-methylpropanoate | cytosol | 3.1.2.4 | - | -
HIBDkt: 3-hydroxyisobutyrate dehydrogenase | NAD+ + 3-Hydroxy-2-methylpropanoate => H+ + NADH + (S)-Methylmalonate semialdehyde | cytosol | 1.1.1.35 | - | -
ACOADH2: Acyl CoA dehydrogenase  isobutyryl CoA | O2 + 2 Isobutyryl-CoA => 2 H2O + 2 2-Methylprop-2-enoyl-CoA | cytosol | 1.3.99.2 | WP_013181546.1 or WP_013182335.1 | -
ILETA: Isoleucine transaminase | 2-Oxoglutarate + L-Isoleucine <=> (S)-3-Methyl-2-oxopentanoate + L-Glutamate | cytosol | 2.6.1.42 | WP_041941465.1 | -
LEUTA: Leucine transaminase | 2-Oxoglutarate + L-Leucine <=> 4-Methyl-2-oxopentanoate + L-Glutamate | cytosol | 2.6.1.67 | WP_041941465.1 | -
LLEUDr: L leucine dehydrogenase | H2O + L-Leucine + NAD+ <=> 4-Methyl-2-oxopentanoate + H+ + NADH + Ammonium | cytosol | 1.4.1.9 | WP_013182755.1 | -
VALTA: Valine transaminase | 2-Oxoglutarate + L-Valine <=> 3-Methyl-2-oxobutanoate + L-Glutamate | cytosol | 2.6.1.6 | WP_041941465.1 | -
VALDHr: Valine dehydrogenase | H2O + NAD+ + L-Valine <=> 3-Methyl-2-oxobutanoate + H+ + NADH + Ammonium | cytosol | 1.4.1.23, 1.4.1.9 | WP_013182755.1 | -
THRD_L: L-threonine deaminase | L-Threonine => 2-Oxobutanoate + Ammonium | cytosol | 4.3.1.19 | WP_013182523.1 | -